Organism: Polynucleobacter campilacus. Proteins placed by automatic annotation (unreviewed entries).

Other members. Genes: acpP (CBI31_00480, A0A254Q5I3)

Pathway: KDO(2)-lipid A biosynthesis (glycolipid biosynthesis) in Polynucleobacter campilacus.
